Aromatic Compound degradation in Roseivivax lentus DSM 29430
Subsystem of EMBL GEMs Roseivivax lentus DSM 29430, a genome-scale metabolic model of Roseivivax lentus DSM 29430. It holds 4 reactions and 1 gene.
The model file names no subsystems; reactions are grouped by the subsystem or pathway that their identifiers have in BiGG, VMH, KEGG or MetaCyc, so a group may be only a fragment of its pathway.

1. Benzoate CoA ligase (BCOALIG), EC 6.2.1.25
   ATP + CoA + 4 H+ + Benzoate → AMP + Diphosphate + Benzoyl-CoA  (cytosol)
   Genes: WP_076449758.1

2. Benzoylsuccinyl-CoA thiolase (BSCT)
   CoA + 4 H+ + O-Succinylbenzoyl-CoA ⇌ Succinyl-CoA + Benzoyl-CoA  (cytosol)

3. Succinyl:4-hydroxybenzoate CoA transferase (SUCBZT2)
   4-Hydroxybenzoate + Succinyl-CoA ⇌ Succinate + 4 hydroxybenoyl CoA  (cytosol)

4. 4-hydroxybenzoate--coenzyme A ligase (BCOALIG2), EC 6.2.1.27
   4-Hydroxybenzoate + ATP + CoA → AMP + Diphosphate + 4 hydroxybenoyl CoA  (cytosol)
   Genes: WP_076449758.1